Clusters of the STRING functional association network
Organism: Capsicum annuum

VQ motif: T459_30471, T459_12709, T459_10597, T459_32773, T459_26463, T459_23817, T459_22093, T459_20457, T459_20628, T459_10799, T459_04895, T459_03019
VQ motif-containing protein 8/17/18/20/21/25, and VQ motif-containing protein 1/10: T459_12709, T459_32773, T459_23817, T459_10799, T459_03019
RNA exonuclease 1-like, exonuclease domain, and Poly A polymerase head domain: T459_12327, T459_34138, T459_25983, T459_25984, T459_18392, T459_06188
Mixed, incl. RNA-binding protein ZFP36-like, and Galactose oxidase, central domain: T459_10701, T459_17929, T459_30979, T459_11802, T459_02946
Mixed, incl. Megasporogenesis, and Protein of unknown function DUF688: T459_12282, T459_00876, T459_28601, T459_13756, T459_14320
Mixed, incl. SRC2/BAP, C2 domain, and Peptidase S9A, N-terminal domain: T459_33393, T459_07471, T459_14483, T459_35024, T459_34383, T459_34054, T459_28919, T459_16560, T459_14633, T459_09401
Mixed, incl. SRC2/BAP, C2 domain, and Golgi cis cisterna: T459_07471, T459_14483, T459_34383, T459_34054, T459_09401
Mostly uncharacterized, incl. Domain in FBox and BRCT domain containing plant proteins, and Egg cell-secreted protein 1.1-1.5: T459_22216, T459_23976, T459_03072, T459_34788, T459_29500, T459_30728, T459_29587, T459_26927, T459_05721, T459_09145, T459_34850, T459_15474, T459_19686, T459_35614, T459_34853, T459_34757, T459_33810, T459_32948, T459_29183, T459_29185, T459_29717, T459_29955, T459_29979, T459_26931, T459_27031, T459_27149, T459_27881, T459_27973, T459_26170, T459_23347, T459_23773, T459_23892, T459_18892, T459_19045, T459_19100, T459_20109, T459_16530, T459_16821, T459_17372, T459_17388, T459_18496, T459_14006, T459_15318, T459_15269, T459_15555, T459_11170, T459_11244, T459_11422, T459_11639, T459_12442, T459_07571, T459_08432, T459_10140, T459_10264, T459_10726, T459_05906, T459_06045, T459_00177, T459_01111, T459_03810
Mostly uncharacterized, incl. Domain in FBox and BRCT domain containing plant proteins, and Egg cell-secreted protein 1.1-1.5: T459_22216, T459_23976, T459_03072, T459_34788, T459_29500, T459_30728, T459_26927, T459_05721, T459_09145, T459_15474, T459_19686, T459_35614, T459_34757, T459_33810, T459_29183, T459_29185, T459_29717, T459_29955, T459_29979, T459_26931, T459_27031, T459_27881, T459_27973, T459_26170, T459_23347, T459_18892, T459_19045, T459_19100, T459_20109, T459_16530, T459_16821, T459_17372, T459_17388, T459_18496, T459_14006, T459_15318, T459_15269, T459_15555, T459_11170, T459_11244, T459_11422, T459_11639, T459_12442, T459_07571, T459_08432, T459_10264, T459_10726, T459_05906, T459_06045, T459_00177, T459_01111, T459_03810
Mostly uncharacterized, incl. Domain in FBox and BRCT domain containing plant proteins, and Egg cell-secreted protein 1.1-1.5: T459_22216, T459_23976, T459_03072, T459_34788, T459_29500, T459_30728, T459_26927, T459_05721, T459_09145, T459_15474, T459_19686, T459_35614, T459_34757, T459_33810, T459_29183, T459_29185, T459_29717, T459_29955, T459_29979, T459_26931, T459_27031, T459_27881, T459_26170, T459_23347, T459_19045, T459_19100, T459_20109, T459_16530, T459_16821, T459_17372, T459_17388, T459_18496, T459_15269, T459_15555, T459_11170, T459_11244, T459_11422, T459_11639, T459_12442, T459_07571, T459_08432, T459_10264, T459_10726, T459_06045, T459_00177, T459_03810
Mostly uncharacterized, incl. Egg cell-secreted protein 1.1-1.5, and Determination of bilateral symmetry: T459_22216, T459_23976, T459_34788, T459_29500, T459_05721, T459_09145, T459_15474, T459_19686, T459_34757, T459_33810, T459_29183, T459_29185, T459_29717, T459_29955, T459_29979, T459_26931, T459_27031, T459_27881, T459_26170, T459_23347, T459_19045, T459_19100, T459_20109, T459_16530, T459_16821, T459_17372, T459_17388, T459_18496, T459_15269, T459_15555, T459_11170, T459_11244, T459_11422, T459_11639, T459_12442, T459_07571, T459_08432, T459_10264, T459_06045, T459_00177, T459_03810
Mostly uncharacterized, incl. Egg cell-secreted protein 1.1-1.5, and Determination of bilateral symmetry: T459_23976, T459_34788, T459_29500, T459_05721, T459_09145, T459_15474, T459_19686, T459_34757, T459_33810, T459_29183, T459_29185, T459_29717, T459_29955, T459_29979, T459_26931, T459_27031, T459_27881, T459_26170, T459_23347, T459_19100, T459_20109, T459_16821, T459_17372, T459_17388, T459_18496, T459_15269, T459_15555, T459_11170, T459_11244, T459_11422, T459_12442, T459_10264, T459_06045, T459_00177, T459_03810
Mixed, incl. Egg cell-secreted protein 1.1-1.5, and Granum assembly: T459_23976, T459_34788, T459_29500, T459_09145, T459_19686, T459_34757, T459_33810, T459_29183, T459_29717, T459_29955, T459_29979, T459_26931, T459_27031, T459_27881, T459_26170, T459_23347, T459_16821, T459_17388, T459_18496, T459_15269, T459_15555, T459_11170, T459_11244, T459_11422, T459_12442, T459_10264, T459_06045, T459_00177, T459_03810
Mixed, incl. Granum assembly, and Egg cell-secreted protein 1.1-1.5: T459_23976, T459_34788, T459_29500, T459_09145, T459_19686, T459_34757, T459_33810, T459_29717, T459_29955, T459_29979, T459_26931, T459_27031, T459_27881, T459_26170, T459_23347, T459_16821, T459_17388, T459_15269, T459_15555, T459_11170, T459_11244, T459_11422, T459_10264, T459_06045
Mixed, incl. Egg cell-secreted protein 1.1-1.5, and Determination of bilateral symmetry: T459_23976, T459_34788, T459_29500, T459_19686, T459_33810, T459_29717, T459_29955, T459_29979, T459_26170, T459_16821, T459_17388, T459_15269, T459_15555, T459_11170, T459_11422, T459_10264, T459_06045
Mixed, incl. Egg cell-secreted protein 1.1-1.5, and XH domain: T459_29717, T459_29979, T459_16821, T459_15269, T459_15555, T459_10264
Mixed, incl. Egg cell-secreted protein 1.1-1.5, and Determination of bilateral symmetry: T459_23976, T459_29500, T459_29955, T459_26170, T459_17388
Mixed, incl. BAG family molecular chaperone regulator 5/6/7/8, and Granum assembly: T459_09145, T459_34757, T459_26931, T459_27881, T459_11244
Mixed, incl. Egg cell-secreted protein 1.1-1.5, and Myosin phosphatase activity: T459_29183, T459_18496, T459_12442, T459_00177, T459_03810
Mixed, incl. Mannosidase Ig/CBM-like domain, and Coiled-coil regions of plant-specific actin-binding protein: T459_27973, T459_18892, T459_14006, T459_15318, T459_05906, T459_01111
Mixed, incl. RAB6-interacting golgin, and Negative regulation of meiotic nuclear division: T459_29587, T459_34853, T459_27149, T459_23773, T459_23892
Mixed, incl. DHHC palmitoyltransferase, and Regulation of DNA endoreduplication: T459_17376, T459_34682, T459_29770, T459_15805, T459_17374, T459_14059, T459_11612, T459_04681
Mixed, incl. rRNA primary transcript binding, and PORR family: T459_32047, T459_04283, T459_03001, T459_31369, T459_00836
Mostly uncharacterized, incl. Kelch repeat F-box protein SAGL1-like, and LMBR1-like membrane protein: T459_32003, T459_23269, T459_13321, T459_14378, T459_15767, T459_34127, T459_33849, T459_29761, T459_26925, T459_26933, T459_27262, T459_23074, T459_23452, T459_23451, T459_24511, T459_18249
Mixed, incl. LMBR1-like membrane protein, and Cytochrome oxidase c subunit VIb: T459_32003, T459_23269, T459_34127, T459_29761, T459_26925, T459_23074, T459_23452, T459_23451, T459_24511, T459_18249
Mixed, incl. Cytochrome oxidase c subunit VIb, and Domain in homologues of a S. cerevisiae phosphatidylinositol transfer protein (Sec14p): T459_29761, T459_23452, T459_23451, T459_24511, T459_18249
Strictosidine synthase, and Mitochondrial ribosome assembly: T459_07958, T459_01676, T459_23291, T459_26556, T459_19046, T459_06176
Mostly uncharacterized, incl. Neurobeachin/BDCP, DUF4704, and Multi antimicrobial extrusion protein DinF-like: T459_27974, T459_11963, T459_14521, T459_27948, T459_24720, T459_25237, T459_20754, T459_16232, T459_16808, T459_01297, T459_01296
Mixed, incl. Neurobeachin/BDCP, DUF4704, and Bridge-like lipid transfer protein family member 3A/B: T459_27974, T459_20754, T459_16232, T459_01297, T459_01296
Ternary complex factor MIP1, leucine-zipper, and Eukaryotic protein of unknown function (DUF829): T459_06648, T459_13089, T459_16622, T459_04686, T459_02820
Sugar phosphate transporter domain, and Carbohydrate transport: T459_21398, T459_24104, T459_10747, T459_06496, T459_02558
Strictosidine synthase activity, and VQ motif-containing protein 29: T459_20373, T459_22502, T459_13593, T459_04562, T459_01135
Mostly uncharacterized, incl. Auxin response factor, and Serine/threonine-protein kinase BSK: RCAR1, T459_17542, T459_35621, T459_35481, T459_34490, T459_34329, T459_32421, T459_29009, T459_29567, T459_30306, T459_28086, T459_25622, T459_25830, T459_25942, T459_26499, T459_23241, T459_23257, T459_23298, T459_21500, T459_19403, T459_19781, T459_19968, T459_20074, T459_16020, T459_16652, T459_16641, T459_17025, T459_18295, T459_18270, T459_14511, T459_14787, T459_15625, T459_11400, T459_11724, T459_12608, T459_12696, T459_08485, T459_09161, T459_04171, T459_04449, T459_04847, T459_05232, T459_05278, T459_01131, T459_01258, T459_01792, T459_02197, T459_03100
Mixed, incl. Auxin response factor, and Peptidase M50B-like: RCAR1, T459_35621, T459_34329, T459_32421, T459_29009, T459_30306, T459_28086, T459_25622, T459_23241, T459_23257, T459_23298, T459_21500, T459_19781, T459_20074, T459_16652, T459_16641, T459_17025, T459_14511, T459_11400, T459_12608, T459_04171, T459_04449, T459_04847, T459_05278, T459_01131
Mixed, incl. Auxin response factor, and Peptidase M50B-like: T459_35621, T459_34329, T459_30306, T459_28086, T459_25622, T459_23241, T459_21500, T459_16652, T459_17025, T459_14511, T459_11400, T459_04847, T459_05278, T459_01131
Mixed, incl. Auxin response factor, and Methyl jasmonate esterase activity: T459_34329, T459_28086, T459_16652, T459_04847, T459_05278, T459_01131
Mixed, incl. Peptidase M50B-like, and Regulation of spore-bearing organ development: T459_30306, T459_21500, T459_17025, T459_14511, T459_11400
Mostly uncharacterized, incl. Phytosphingosine metabolic process, and Pyruvate decarboxylase activity: RCAR1, T459_32421, T459_29009, T459_23257, T459_23298, T459_19781, T459_20074, T459_16641, T459_12608, T459_04171, T459_04449
Mixed, incl. Pyruvate decarboxylase activity, and Cell wall beta-glucan metabolic process: T459_32421, T459_23257, T459_19781, T459_16641, T459_04449
Mostly uncharacterized, incl. Serine/threonine-protein kinase BSK, and Cortical endoplasmic reticulum: T459_17542, T459_35481, T459_34490, T459_29567, T459_25830, T459_25942, T459_26499, T459_19403, T459_19968, T459_16020, T459_18295, T459_14787, T459_15625, T459_11724, T459_12696, T459_08485, T459_09161, T459_05232, T459_01258, T459_03100
